# PCSK1N
Organism: Homo sapiens

Predicted complexes listed under this subunit:
OPTC, PCSK1N [hu.MAP3]
MMP3, MMP10, PCSK1N [hu.MAP2]
OPTC, MGAT4C, PCSK1N [hu.MAP3]
GXYLT2, MGAT4C, PCSK1N [hu.MAP3]
CHST13, PLA2G3, PCSK1N [hu.MAP3]
GXYLT2, GAL, MGAT4C, PCSK1N [hu.MAP3]
CHST13, PLA2G3, MGAT4C, PCSK1N [hu.MAP3]